Carbohydrate-active enzymes of one genome, by CAZy family (locus or protein name [GenBank protein]).
Glycoside Hydrolases (GH) in 87 proteins; GlycosylTransferases (GT) in 49 proteins; Polysaccharide Lyases (PL) in 9 proteins; Carbohydrate Esterases (CE) in 8 proteins; Carbohydrate-Binding Modules (CBM) in 11 proteins

GH2 (4): ABQ049_016430 (GalA) [XGQ90698.1]; ABQ049_003810 (GalA) [XGQ92817.1]; ABQ049_003005 [XGQ92677.1]; ABQ049_007085 [XGQ93366.1]
GH3 (7): ABQ049_007075 [XGQ93365.1]; ABQ049_014985 [XGQ90447.1]; ABQ049_020955 [XGQ91505.1]; ABQ049_010925 [XGQ94055.1]; ABQ049_015645 [XGQ90555.1]; ABQ049_016295 (NagZ) [XGQ90675.1]; ABQ049_001760 [XGQ92462.1]
GH4 (1): ABQ049_007050 [XGQ93362.1]
GH5 (5): ABQ049_001505 [XGQ94291.1]; ABQ049_000140 [XGQ94557.1]; ABQ049_001510 [XGQ92420.1]; ABQ049_010940 [XGQ94057.1]; ABQ049_000150 [XGQ92175.1]
GH6 (1): ABQ049_016535 (fragment) [XGQ94476.1]
GH9 (1): ABQ049_005755 [XGQ93139.1]
GH12 (1): ABQ049_004020 [XGQ94328.1]
GH13 (4): ABQ049_002115 [XGQ92517.1]; ABQ049_023350 (TreY) [XGQ91919.1]; ABQ049_000570 [XGQ92253.1]; ABQ049_000565 (TreS) [XGQ92252.1]
GH15 (2): ABQ049_016670 [XGQ90734.1]; ABQ049_021745 [XGQ91641.1]
GH18 (1): ABQ049_007095 [XGQ93367.1]
GH20 (1): ABQ049_007090 [XGQ94365.1]
GH23 (3): ABQ049_003870 [XGQ92828.1]; ABQ049_008845 [XGQ93674.1]; ABQ049_006110 [XGQ93206.1]
GH23+CBM50 (1): ABQ049_004165 [XGQ92870.1]
GH28 (2): ABQ049_003585 [XGQ92777.1]; ABQ049_006395 [XGQ93258.1]
GH29 (2): ABQ049_007100 [XGQ93368.1]; ABQ049_014320 [XGQ90332.1]
GH31 (1): ABQ049_010805 [XGQ94034.1]
GH33 (1): ABQ049_013810 [XGQ90245.1]
GH35 (3): ABQ049_010800 (GalD) [XGQ94033.1]; ABQ049_007035 [XGQ93359.1]; ABQ049_007065 [XGQ93364.1]
GH37 (1): ABQ049_003360 (TreA) [XGQ92741.1]
GH39 (1): ABQ049_021625 [XGQ91620.1]
GH43 (2): ABQ049_003355 [XGQ92740.1]; ABQ049_005685 [XGQ93127.1]
GH43+CBM91 (2): ABQ049_000495 [XGQ92238.1]; ABQ049_001765 [XGQ92463.1]
GH44 (1): ABQ049_021620 [XGQ91619.1]
GH51 (1): ABQ049_014450 [XGQ94443.1]
GH53 (2): ABQ049_016425 [XGQ90697.1]; ABQ049_022410 [XGQ91758.1]
GH67 (1): ABQ049_001780 [XGQ94296.1]
GH73 (1): ABQ049_012100 (FlgJ) [XGQ94258.1]
GH74 (1): ABQ049_010790 [XGQ94031.1]
GH77 (1): ABQ049_023355 [XGQ91920.1]
GH84 (1): ABQ049_021235 [XGQ91555.1]
GH89 (1): ABQ049_003815 [XGQ92818.1]
GH92 (3): ABQ049_002200 [XGQ92533.1]; ABQ049_007040 [XGQ93360.1]; ABQ049_024560 [XGQ92124.1]
GH94 (1): ABQ049_001945 [XGQ92491.1]
GH95 (1): ABQ049_010810 [XGQ94035.1]
GH97 (1): ABQ049_003000 [XGQ92676.1]
GH103 (3): ABQ049_024245 [XGQ92068.1]; ABQ049_017295 [XGQ90845.1]; ABQ049_003590 (MltB) [XGQ92778.1]
GH113 (1): ABQ049_019735 [XGQ91286.1]
GH121 (1): ABQ049_005680 [XGQ94347.1]
GH125 (1): ABQ049_007045 [XGQ93361.1]
GH144 (1): ABQ049_006725 [XGQ93315.1]
GH146 (1): ABQ049_005700 [XGQ93130.1]
GH186 (1): ABQ049_024180 [XGQ92060.1]
GHnc (8): ABQ049_010195 [XGQ94398.1]; ABQ049_022885 [XGQ94542.1]; ABQ049_023155 [XGQ91886.1]; ABQ049_025490 [XGQ94766.1]; ABQ049_024885 [XGQ94679.1]; ABQ049_016460 [XGQ90703.1]; ABQ049_017800 [XGQ90928.1]; ABQ049_009590 [XGQ93813.1]
GT1 (2): ABQ049_005515 [XGQ93101.1]; ABQ049_021200 [XGQ91548.1]
GT2 (12): ABQ049_019755 [XGQ91288.1]; ABQ049_005505 [XGQ93099.1]; ABQ049_020065 [XGQ91344.1]; ABQ049_017435 [XGQ90867.1]; ABQ049_019745 [XGQ94506.1]; ABQ049_020625 [XGQ91440.1]; ABQ049_021775 [XGQ91647.1]; ABQ049_004295 [XGQ92893.1]; ABQ049_010370 [XGQ93956.1]; ABQ049_021145 [XGQ91537.1]; ABQ049_022300 (MdoH) [XGQ91741.1]; ABQ049_007210 [XGQ93387.1]
GT2+GT2 (1): ABQ049_011985 [XGQ94235.1]
GT2+GTnc (1): ABQ049_013935 [XGQ90269.1]
GT4 (6): ABQ049_013035 [XGQ90115.1]; ABQ049_005450 [XGQ93089.1]; ABQ049_010400 [XGQ93962.1]; ABQ049_010405 [XGQ93963.1]; ABQ049_014090 [XGQ90298.1]; ABQ049_002210 [XGQ92535.1]
GT4+GT4 (2): ABQ049_020095 [XGQ91350.1]; ABQ049_020115 [XGQ91354.1]
GT5 (1): ABQ049_023370 (GlgA) [XGQ91923.1]
GT9 (1): ABQ049_004205 [XGQ92877.1]
GT19 (1): ABQ049_015875 (LpxB) [XGQ90597.1]
GT20 (1): ABQ049_016675 (OtsA) [XGQ90735.1]
GT25 (1): ABQ049_000230 [XGQ92188.1]
GT26 (1): ABQ049_005475 [XGQ93094.1]
GT28 (1): ABQ049_019515 (MurG) [XGQ94503.1]
GT30 (1): ABQ049_002225 (WaaA) [XGQ92538.1]
GT32 (1): ABQ049_005780 [XGQ93144.1]
GT51 (4): ABQ049_007205 (MtgA) [XGQ93386.1]; ABQ049_013930 (MrcB) [XGQ90268.1]; ABQ049_002670 [XGQ92623.1]; ABQ049_015255 (PbpC) [XGQ94455.1]
GT70 (1): ABQ049_005465 [XGQ93092.1]
GT84 (1): ABQ049_012820 [XGQ90075.1]
GT84+GH189+GH94 (1): ABQ049_001580 [XGQ92433.1]
GT94 (1): ABQ049_005455 [XGQ93090.1]
GT119 (2): ABQ049_019520 (FtsW) [XGQ91246.1]; ABQ049_003580 (RodA) [XGQ92776.1]
GT121 (2): ABQ049_020630 [XGQ91441.1]; ABQ049_002215 [XGQ92536.1]
GTnc (3): ABQ049_019780 [XGQ91293.1]; ABQ049_013050 [XGQ90118.1]; ABQ049_003940 [XGQ92840.1]
PL1 (4): ABQ049_007480 [XGQ93433.1]; ABQ049_006415 [XGQ93261.1]; ABQ049_019925 [XGQ91318.1]; ABQ049_019930 [XGQ91319.1]
PL3 (1): ABQ049_023005 [XGQ94544.1]
PL4 (1): ABQ049_004025 [XGQ92853.1]
PL9 (2): ABQ049_004445 (fragment) [XGQ94334.1]; ABQ049_025580 [XGQ94778.1]
PL10 (1): ABQ049_023760 (PelA) [XGQ91987.1]
CE4 (1): ABQ049_023650 (PuuE) [XGQ91971.1]
CE8 (1): ABQ049_023765 [XGQ91988.1]
CE9 (1): ABQ049_003850 (NagA) [XGQ92824.1]
CE11 (1): ABQ049_019485 (LpxC) [XGQ91240.1]
CE12 (2): ABQ049_000530 [XGQ92245.1]; ABQ049_000470 [XGQ92233.1]
CE20 (2): ABQ049_001775 [XGQ92465.1]; ABQ049_010795 [XGQ94032.1]
CBM48+GH13 (5): ABQ049_023340 (GlgX) [XGQ91917.1]; ABQ049_023360 (TreZ) [XGQ91921.1]; ABQ049_023365 [XGQ91922.1]; ABQ049_000560 (GlgB) [XGQ92251.1]; ABQ049_016840 (GlgX) [XGQ90767.1]
CBM50 (3): ABQ049_020655 [XGQ91446.1]; ABQ049_020820 [XGQ91478.1]; ABQ049_010565 [XGQ94401.1]

Together, these records describe Xanthomonas hortorum pv. hederae WHRI 7717B.